Pathway: Amino sugar and nucleotide sugar metabolism - Lacticaseibacillus paracasei BL23
KEGG pathway lcb00520
Organism: Lacticaseibacillus paracasei BL23 (Prokaryotes > Bacteria > Bacilli > Lacticaseibacillus)
Derived from the reference map by orthology, which does not show that the pathway is active here.
Class: Metabolism > Carbohydrate metabolism

[UDP-MurNAc biosynthesis, Fru-6P => UDP-MurNAc (module M00995, complete in this genome)]
(1) D-Fructose 6-phosphate => D-Glucosamine 6-phosphate. L-Glutamine + D-Fructose 6-phosphate <=> L-Glutamate + D-Glucosamine 6-phosphate (R00768, EC 2.6.1.16). Catalysed by glutamine---fructose-6-phosphate transaminase (isomerizing): glmS (LCABL_11830).
(2) D-Glucosamine 6-phosphate <=> alpha-D-Glucosamine 1-phosphate. alpha-D-Glucosamine 1-phosphate <=> D-Glucosamine 6-phosphate (R02060, EC 5.4.2.10). Catalysed by phosphoglucosamine mutase: glmM (LCABL_11820).
(3) alpha-D-Glucosamine 1-phosphate => N-Acetyl-alpha-D-glucosamine 1-phosphate. Acetyl-CoA + alpha-D-Glucosamine 1-phosphate <=> CoA + N-Acetyl-alpha-D-glucosamine 1-phosphate (R05332, EC 2.3.1.157). Catalysed by bifunctional UDP-N-acetylglucosamine pyrophosphorylase / glucosamine-1-phosphate N-acetyltransferase: glmU (LCABL_27510).
(4) N-Acetyl-alpha-D-glucosamine 1-phosphate => UDP-N-acetyl-alpha-D-glucosamine. UTP + N-Acetyl-alpha-D-glucosamine 1-phosphate <=> Diphosphate + UDP-N-acetyl-alpha-D-glucosamine (R00416, EC 2.7.7.23). Catalysed by bifunctional UDP-N-acetylglucosamine pyrophosphorylase / glucosamine-1-phosphate N-acetyltransferase: glmU.
(5) UDP-N-acetyl-alpha-D-glucosamine => UDP-N-acetyl-3-(1-carboxyvinyl)-D-glucosamine. Phosphoenolpyruvate + UDP-N-acetyl-alpha-D-glucosamine <=> UDP-N-acetyl-3-(1-carboxyvinyl)-D-glucosamine + Orthophosphate (R00660, EC 2.5.1.7). Catalysed by UDP-N-acetylglucosamine 1-carboxyvinyltransferase: murA2 (LCABL_27370).
(6) UDP-N-acetyl-3-(1-carboxyvinyl)-D-glucosamine => UDP-N-acetylmuramate. UDP-N-acetylmuramate + NAD+ <=> UDP-N-acetyl-3-(1-carboxyvinyl)-D-glucosamine + NADH + H+ (R03191, EC 1.3.1.98). Catalysed by UDP-N-acetylmuramate dehydrogenase: murB (LCABL_11680). Alternatively: UDP-N-acetylmuramate + NADP+ <=> UDP-N-acetyl-3-(1-carboxyvinyl)-D-glucosamine + NADPH + H+ (R03192, EC 1.3.1.98). Catalysed by UDP-N-acetylmuramate dehydrogenase: murB.

[UDP-Glc biosynthesis, Glc => UDP-Glc (module M00549, complete in this genome)]
(1) alpha-D-Glucose => alpha-D-Glucose 6-phosphate. ATP + alpha-D-Glucose <=> ADP + alpha-D-Glucose 6-phosphate (R01786, EC 2.7.1.2). Catalysed by glucokinase: glk (LCABL_18750).
(2) alpha-D-Glucose 6-phosphate <=> D-Glucose 1-phosphate. D-Glucose 1-phosphate <=> alpha-D-Glucose 6-phosphate (R00959, EC 5.4.2.2). Catalysed by phosphoglucomutase: pgm (LCABL_10630).
(3) D-Glucose 1-phosphate <=> UDP-glucose. UTP + D-Glucose 1-phosphate <=> Diphosphate + UDP-glucose (R00289, EC 2.7.7.9). Catalysed by UTP--glucose-1-phosphate uridylyltransferase: galU (LCABL_12560).

[UDP-Gal biosynthesis, Gal => UDP-Gal (module M00554, complete in this genome)]
(1) alpha-D-Galactose => alpha-D-Galactose 1-phosphate. ATP + alpha-D-Galactose <=> ADP + alpha-D-Galactose 1-phosphate (R01092, EC 2.7.1.6). Catalysed by galactokinase: galK (LCABL_07300).
(2) alpha-D-Galactose 1-phosphate <=> UDP-alpha-D-galactose. UDP-glucose + alpha-D-Galactose 1-phosphate <=> D-Glucose 1-phosphate + UDP-alpha-D-galactose (R00955, EC 2.7.7.12). Catalysed by UDPglucose--hexose-1-phosphate uridylyltransferase: galT (LCABL_07320).

[Further reactions]
  D-Fructose 6-phosphate <=> D-Mannose 6-phosphate. D-Mannose 6-phosphate <=> D-Fructose 6-phosphate (R00772, EC 5.3.1.8). Catalysed by mannose-6-phosphate isomerase: manA (LCABL_02870), pmi (LCABL_06290).
  UDP-glucose <=> UDP-alpha-D-galactose (R00291, EC 5.1.3.2). Catalysed by UDP-glucose 4-epimerase: galE (LCABL_07310), galE3 (LCABL_21850).
  D-Glucosamine 6-phosphate => D-Fructose 6-phosphate. D-Glucosamine 6-phosphate + H2O <=> D-Fructose 6-phosphate + Ammonia (R00765, EC 3.5.99.6). Catalysed by glucosamine-6-phosphate deaminase: nagB (LCABL_31070).
  N-Acetyl-D-glucosamine 6-phosphate => D-Glucosamine 6-phosphate. N-Acetyl-D-glucosamine 6-phosphate + H2O <=> D-Glucosamine 6-phosphate + Acetate (R02059, EC 3.5.1.25). Catalysed by N-acetylglucosamine-6-phosphate deacetylase: nagA (LCABL_02900), nagA (LCABL_20280).
  N-Acetyl-D-glucosamine => N-Acetyl-D-glucosamine 6-phosphate. Protein N(pi)-phospho-L-histidine + N-Acetyl-D-glucosamine <=> Protein histidine + N-Acetyl-D-glucosamine 6-phosphate (R05199, EC 2.7.1.193). Catalysed by sugar PTS system EIIA component: pts18CBA (LCABL_28880).
  Chitobiose => N-Acetyl-D-glucosamine. Chitobiose + H2O <=> 2 N-Acetyl-D-glucosamine (R00022, EC 3.2.1.52). Catalysed by hexosaminidase: glcNAcase (LCABL_02860).
  N-Acetylmuramic acid 6-phosphate <=> N-Acetyl-D-glucosamine 6-phosphate. (R)-Lactate + N-Acetyl-D-glucosamine 6-phosphate <=> N-Acetylmuramic acid 6-phosphate + H2O (R08555, EC 4.2.1.126). Catalysed by N-acetylmuramic acid 6-phosphate etherase: murQ (LCABL_29730).
  N-Acetylmuramate => N-Acetylmuramic acid 6-phosphate. N-Acetylmuramate + Protein N(pi)-phospho-L-histidine <=> N-Acetylmuramic acid 6-phosphate + Protein histidine (R08559, EC 2.7.1.192). Catalysed by sugar PTS system EIIA component: pts18CBA.
  alpha-D-Glucose 6-phosphate <=> beta-D-Fructose 6-phosphate (R02740, EC 5.3.1.9). Catalysed by glucose-6-phosphate isomerase: pgi (LCABL_12870).
  alpha-D-Glucose 6-phosphate <=> D-Fructose 6-phosphate (R13199, EC 5.3.1.9). Catalysed by glucose-6-phosphate isomerase: pgi.
  D-Glucose 1-phosphate <=> ADP-glucose. ATP + D-Glucose 1-phosphate <=> Diphosphate + ADP-glucose (R00948, EC 2.7.7.27). Catalysed by glucose-1-phosphate adenylyltransferase: glgD (LCABL_22040), glgC (LCABL_22050).
  D-Glucose 1-phosphate => dTDP-glucose. dTTP + D-Glucose 1-phosphate <=> Diphosphate + dTDP-glucose (R02328, EC 2.7.7.24). Catalysed by glucose-1-phosphate thymidylyltransferase: rmlA (LCABL_21820), rmlA (LCABL_22230).
  D-Mannose => D-Mannose 6-phosphate. Protein N(pi)-phospho-L-histidine + D-Mannose <=> Protein histidine + D-Mannose 6-phosphate (R02630, EC 2.7.1.191). Catalysed by mannose PTS system EIIA component: PTS-EII (LCABL_02950), sipA (LCABL_03880), manX (LCABL_29240), ahaA (LCABL_29410); mannose PTS system EIIAB component: LCABL_28280, PTS-EIIB (LCABL_29750), manL (LCABL_30340); mannose PTS system EIIC component: PTS-EIIC (LCABL_02930), levF (LCABL_03700), sipC (LCABL_03860), ef0078 (LCABL_04740), levC (LCABL_06310), levF (LCABL_28290), levF (LCABL_29220), levF (LCABL_29390), levF (LCABL_29770), manM (LCABL_30330); mannose PTS system EIID component: PTS-EIID (LCABL_02940), PTS-EIID (LCABL_03710), sipD (LCABL_03850), levG (LCABL_04750), levG (LCABL_28300), ptnD (LCABL_29210), sipD (LCABL_29380), levG (LCABL_29760), manN (LCABL_30320).
  D-Glucose => alpha-D-Glucose 6-phosphate. Protein N(pi)-phospho-L-histidine + D-Glucose <=> Protein histidine + alpha-D-Glucose 6-phosphate (R02738, EC 2.7.1.199). Catalysed by sugar PTS system EIIA component: pts18CBA; maltose/glucose PTS system EIICB component: LCABL_28740.
  N-Acetyl-D-galactosamine => N-Acetyl-D-galactosamine 6-phosphate. N-Acetyl-D-galactosamine + Protein N(pi)-phospho-L-histidine <=> N-Acetyl-D-galactosamine 6-phosphate + Protein histidine (R08366, EC 2.7.1.-). Catalysed by N-acetylgalactosamine PTS system EIIA component: levA (LCABL_04410), mraW (LCABL_28540); N-acetylgalactosamine PTS system EIIB component: agaV (LCABL_28570); N-acetylgalactosamine PTS system EIIC component: PTS-EII (LCABL_28560); N-acetylgalactosamine PTS system EIID component: agaD (LCABL_28550).
  D-Galactosamine => D-Galactosamine 6-phosphate. D-Galactosamine + Protein N(pi)-phospho-L-histidine <=> D-Galactosamine 6-phosphate + Protein histidine (R08367, EC 2.7.1.-). Catalysed by N-acetylgalactosamine PTS system EIIA component: levA, mraW.

[Compounds on the reference map, across all species]
UDP-glucose; D-Glucose; UDP-N-acetyl-alpha-D-glucosamine; UDP-alpha-D-galactose; D-Fructose 6-phosphate; D-Fructose; GDP-mannose; D-Glucose 1-phosphate; CMP-N-acetylneuraminate; N-Acetyl-D-glucosamine; D-Mannose; UDP-glucuronate; D-Xylose; UDP-D-xylose; D-Glucuronate; UDP-N-acetyl-D-galactosamine; D-Arabinose; L-Arabinose; alpha-D-Glucose; N-Acetylneuraminate; D-Mannose 6-phosphate; GDP-L-fucose; D-Glucosamine; D-Galacturonate; D-Glucosamine 6-phosphate; N-Acetyl-D-glucosamine 6-phosphate; GDP-glucose; alpha-D-Galactose 1-phosphate; Chitin; ADP-glucose; CDP-glucose; UDP-D-galacturonate; D-Mannose 1-phosphate; N-Acetyl-D-mannosamine; alpha-D-Glucose 6-phosphate; Pectin; Chitosan; UDP-L-arabinose; GDP-D-mannuronate; alpha-D-Galactose; Ferricytochrome b5; Ferrocytochrome b5; L-Fucose; UDP-N-acetylmuramate; N-Acetyl-D-galactosamine; UDP-N-acetyl-D-mannosamine; CDP-4-dehydro-6-deoxy-D-glucose; GDP-4-dehydro-6-deoxy-D-mannose; UDP-apiose; Chitobiose; CDP-abequose; UDP-L-rhamnose; GDP-L-galactose; 1,4-beta-D-Xylan; Arabinan; N-Acetylmuramate; GDP-6-deoxy-D-talose; L-Fucose 1-phosphate; GDP-6-deoxy-D-mannose; N-Glycoloyl-neuraminate; CDP-3,6-dideoxy-D-glucose; CDP-3,6-dideoxy-D-mannose; CMP-N-glycoloylneuraminate; UDP-alpha-D-galactofuranose; beta-L-Arabinose 1-phosphate; 1-Phospho-alpha-D-galacturonate; UDP-4-dehydro-6-deoxy-D-glucose; N-Acetyl-D-mannosamine 6-phosphate; CDP-4-dehydro-3,6-dideoxy-D-glucose; N-Acetyl-alpha-D-glucosamine 1-phosphate; UDP-N-acetyl-2-amino-2-deoxy-D-glucuronate; UDP-2-acetamido-4-dehydro-2,6-dideoxyglucose; UDP-2-acetamido-4-amino-2,4,6-trideoxy-alpha-D-glucose; UDP-N-acetyl-3-(1-carboxyvinyl)-D-glucosamine; D-Glucuronate 1-phosphate; D-Glucosaminide; alpha-D-Glucosamine 1-phosphate; UDP-N-acetyl-D-mannosaminouronate; N-Acetylneuraminate 9-phosphate; D-Galactosamine 6-phosphate; UDP-6-sulfoquinovose; UDP-N-acetyl-D-galactosaminuronic acid; GDP-L-gulose; UDP-L-Ara4N; UDP-L-Ara4FN; UDP-L-Ara4O; Undecaprenyl phosphate alpha-L-Ara4FN; Undecaprenyl phosphate alpha-L-Ara4N; alpha-D-Arabinopyranose 1-phosphate; N-Acetylmuramic acid 6-phosphate; GDP-D-arabinopyranose; CDP-4-dehydro-3,6-dideoxy-D-glucose epimer; CDP-ascarylose; UDP-4-keto-rhamnose; N-Acetyl-alpha-D-galactosamine 1-phosphate; UDP-L-arabinofuranose; UDP-2,3-diacetamido-2,3-dideoxy-alpha-D-glucuronate; UDP-2,3-diacetamido-2,3-dideoxy-alpha-D-mannuronate; 1,6-Anhydro-N-acetyl-beta-muramate; UDP-2-acetamido-2,6-dideoxy-beta-L-arabino-hexos-4-ulose; UDP-4-amino-4,6-dideoxy-N-acetyl-beta-L-altrosamine; UDP-2,4-bis(acetamido)-2,4,6-trideoxy-beta-L-altropyranose; 2,4-Bis(acetamido)-2,4,6-trideoxy-beta-L-altropyranose; Pseudaminic acid; CMP-pseudaminic acid; UDP-N,N'-diacetylbacillosamine; UDP-2-acetamido-3-amino-2,3-dideoxy-alpha-D-glucuronate; UDP-2-acetamido-2-deoxy-alpha-D-ribo-hex-3-uluronate; N,N'-Diacetyllegionaminate; CMP-N,N'-diacetyllegionaminate; 2,4-Diacetamido-2,4,6-trideoxy-D-mannopyranose; GDP-4-amino-4,6-dideoxy-alpha-D-mannose; GDP-4-acetamido-4,6-dideoxy-alpha-D-mannose; 3-Deoxy-D-glycero-D-galacto-non-2-ulopyranosonate; N-Acetylmuramic acid alpha-1-phosphate; 3-Deoxy-D-glycero-D-galacto-non-2-ulopyranosonate 9-phosphate; CMP-3-deoxy-D-glycero-D-galacto-non-2-ulopyranosonate; alpha-D-Galactosamine 1-phosphate

[Modules complete in this genome]
  UDP-Glc biosynthesis, Glc => UDP-Glc (M00549)
  UDP-Gal biosynthesis, Gal => UDP-Gal (M00554)
  UDP-GlcNAc biosynthesis, prokaryotes, Fru-6P => UDP-GlcNAc (M00909)
  UDP-MurNAc biosynthesis, Fru-6P => UDP-MurNAc (M00995)

[Related pathways]
  Glycolysis / Gluconeogenesis; Pentose and glucuronate interconversions; Fructose and mannose metabolism; Galactose metabolism; Ascorbate and aldarate metabolism; Starch and sucrose metabolism; Polyketide sugar unit biosynthesis; Acarbose and validamycin biosynthesis; Peptidoglycan biosynthesis
